Pathway: Carbon fixation in photosynthetic organisms - Flavobacterium johnsoniae UW101
KEGG pathway fjo00710
Organism: Flavobacterium johnsoniae UW101 (Prokaryotes > Bacteria > Bacteroidota > Flavobacterium)
Derived from the reference map by orthology, which does not show that the pathway is active here.
Class: Metabolism > Energy metabolism

CAM (Crassulacean acid metabolism), dark (module M00168, complete in this genome):
Step 1: Phosphoenolpyruvate + CO2 => Oxaloacetate. Orthophosphate + Oxaloacetate <=> H2O + Phosphoenolpyruvate + CO2 (R00345, EC 4.1.1.31). Catalysed by phosphoenolpyruvate carboxylase: Fjoh_2806.
Step 2: Oxaloacetate => (S)-Malate. (S)-Malate + NAD+ <=> Oxaloacetate + NADH + H+ (R00342, EC 1.1.1.37). Catalysed by malate dehydrogenase: Fjoh_2255.

Reductive pentose phosphate cycle (Calvin cycle) (module M00165, partly present):
Step 1: CO2 + D-Ribulose 1,5-bisphosphate => 3-Phospho-D-glycerate. Reaction R00024. No gene is listed for this step.
Step 2: 3-Phospho-D-glycerate => 3-Phospho-D-glyceroyl phosphate. ATP + 3-Phospho-D-glycerate <=> ADP + 3-Phospho-D-glyceroyl phosphate (R01512, EC 2.7.2.3). Catalysed by phosphoglycerate kinase: pgk (Fjoh_0977).
Step 3: 3-Phospho-D-glyceroyl phosphate => D-Glyceraldehyde 3-phosphate. D-Glyceraldehyde 3-phosphate + Orthophosphate + NAD+ <=> 3-Phospho-D-glyceroyl phosphate + NADH + H+ (R01061, EC 1.2.1.12). Catalysed by glyceraldehyde 3-phosphate dehydrogenase (phosphorylating): Fjoh_0020, Fjoh_0228, Fjoh_4590.
Step 4: D-Glyceraldehyde 3-phosphate <=> Glycerone phosphate (R01015, EC 5.3.1.1). Catalysed by triosephosphate isomerase (TIM): Fjoh_3504.
Step 5: D-Glyceraldehyde 3-phosphate + Glycerone phosphate => D-Fructose 1,6-bisphosphate. D-Fructose 1,6-bisphosphate <=> Glycerone phosphate + D-Glyceraldehyde 3-phosphate (R01068, EC 4.1.2.13). Catalysed by fructose-bisphosphate aldolase, class I: Fjoh_0953; fructose-bisphosphate aldolase, class II: Fjoh_1463.
Step 6: D-Fructose 1,6-bisphosphate => D-Fructose 6-phosphate. D-Fructose 1,6-bisphosphate + H2O <=> D-Fructose 6-phosphate + Orthophosphate (R00762, EC 3.1.3.11). Catalysed by fructose-1,6-bisphosphatase I: Fjoh_0533.
Step 7: D-Fructose 6-phosphate + D-Glyceraldehyde 3-phosphate <=> D-Erythrose 4-phosphate + D-Xylulose 5-phosphate (R01067, EC 2.2.1.1). Catalysed by transketolase: Fjoh_0048, Fjoh_0049.
Step 8: D-Erythrose 4-phosphate + Glycerone phosphate => Sedoheptulose 1,7-bisphosphate. Sedoheptulose 1,7-bisphosphate <=> Glycerone phosphate + D-Erythrose 4-phosphate (R01829, EC 4.1.2.13). Catalysed by fructose-bisphosphate aldolase, class I: Fjoh_0953; fructose-bisphosphate aldolase, class II: Fjoh_1463.
Step 9: From the product of step 7: D-Erythrose 4-phosphate + D-Fructose 6-phosphate => Sedoheptulose 7-phosphate + D-Glyceraldehyde 3-phosphate. Sedoheptulose 7-phosphate + D-Glyceraldehyde 3-phosphate <=> D-Erythrose 4-phosphate + D-Fructose 6-phosphate (R08575, EC 2.2.1.2). Catalysed by transaldolase: Fjoh_2002, Fjoh_4567.
Step 10: From the product of step 8: Sedoheptulose 1,7-bisphosphate => Sedoheptulose 7-phosphate. Reaction R01845. No gene is listed for this step.
Step 11: Sedoheptulose 7-phosphate + D-Glyceraldehyde 3-phosphate <=> D-Ribose 5-phosphate + D-Xylulose 5-phosphate (R01641, EC 2.2.1.1). Catalysed by transketolase: Fjoh_0048, Fjoh_0049.
Step 12: D-Ribose 5-phosphate <=> D-Ribulose 5-phosphate (R01056, EC 5.3.1.6). Catalysed by ribose 5-phosphate isomerase B: Fjoh_1019.
Step 13: From the product of step 11: D-Xylulose 5-phosphate => D-Ribulose 5-phosphate. D-Ribulose 5-phosphate <=> D-Xylulose 5-phosphate (R01529, EC 5.1.3.1). Catalysed by ribulose-phosphate 3-epimerase: Fjoh_1432.
Step 14: D-Ribulose 5-phosphate => D-Ribulose 1,5-bisphosphate. Reaction R01523. No gene is listed for this step.

Further reactions:
- Oxaloacetate => Phosphoenolpyruvate. ATP + Oxaloacetate <=> ADP + Phosphoenolpyruvate + CO2 (R00341, EC 4.1.1.49). Catalysed by phosphoenolpyruvate carboxykinase (ATP): Fjoh_1366.
- (S)-Malate <=> Pyruvate + CO2. (S)-Malate + NADP+ <=> Pyruvate + CO2 + NADPH + H+ (R00216, EC 1.1.1.40). Catalysed by malate dehydrogenase (oxaloacetate-decarboxylating)(NADP+): Fjoh_1651.

Modules complete in this genome:
- CAM (Crassulacean acid metabolism), dark (M00168)
